AGORA2 Bacillus subtilis subsp subtilis 516 BAMY 102 633920 16710904: NAD metabolism
Organism: Bacillus subtilis subsp subtilis 516 BAMY 102 633920 16710904
15 reactions and 13 genes.

1. L-aspartate oxidase (ASPO1), EC 1.4.3.16
   L-aspartate + H2O + O2 => Hydrogen peroxide + Ammonium + Oxaloacetate  (cytosol)
   Genes: ADB62_RS15320

2. L-aspartate oxidase (ASPO5), EC 1.4.3.16
   L-aspartate + Fumarate => H+ + Iminoaspartate + Succinate  (cytosol)

3. quinolinate synthase (QULNS), EC 4.1.99.-
   Dihydroxyacetone phosphate + Iminoaspartate => 2 H2O + phosphate + quinolinate(2-)  (cytosol)
   Genes: ADB62_RS15330

4. Nicotinate-Nucleotide Diphosphorylase (Carboxylating) (NNDPR), EC 2.4.2.19
   2 H+ + 5-Phospho-alpha-D-ribose 1-diphosphate + quinolinate(2-) => CO2 + Nicotinate D-ribonucleotide + Diphosphate  (cytosol)
   Genes: ADB62_RS15325

5. Nicotinate-Nucleotide Adenylyltransferase (NNATr), EC 2.7.7.1, 2.7.7.18
   ATP + H+ + Nicotinate D-ribonucleotide => Deamino-NAD+ + Diphosphate  (cytosol)
   Genes: ADB62_RS17015

6. NAD synthase (nh3) (NADS1), EC 6.3.1.5, 6.3.5.1
   ATP + Deamino-NAD+ + Ammonium => AMP + H+ + NAD+ + Diphosphate  (cytosol)
   Genes: ADB62_RS04080

7. Nicotinate-nucleotide dimethylbenzimidazole phosphoribosyltransferase (NNDMBRT), EC 2.4.2.21
   5,6-Dimethylbenzimidazole + Nicotinate D-ribonucleotide => N1-(5-Phospho-alpha-D-ribosyl)-5,6-dimethylbenzimidazole + H+ + Nicotinate  (cytosol)

8. NAPRTase (NAPRT), EC 2.4.2.11
   H+ + Nicotinate + 5-Phospho-alpha-D-ribose 1-diphosphate => Nicotinate D-ribonucleotide + Diphosphate  (cytosol)
   Genes: ADB62_RS07990

9. Nicotinate D-Ribonucleotide Phosphohydrolase (NT5C), EC 3.1.3.-, 3.1.3.5
   H2O + Nicotinate D-ribonucleotide => Nicotinate D-ribonucleoside + phosphate  (cytosol)
   Genes: ADB62_RS08815 or ADB62_RS09255

10. nucleotide phosphatase (NP1_r), EC 2.4.2.1
   H+ + Nicotinate + alpha-D-Ribose 1-phosphate <=> Nicotinate D-ribonucleoside + phosphate  (cytosol)
   Genes: ADB62_RS16775 or ADB62_RS18105 or ADB62_RS04810

11. L-aspartate oxidase (ASPO6), EC 1.4.3.16
   L-aspartate + O2 => Hydrogen peroxide + H+ + Iminoaspartate  (cytosol)
   Genes: ADB62_RS15320

12. NAD Kinase (NADK), EC 2.7.1.23
   ATP + NAD+ => ADP + H+ + NADP+  (cytosol)
   Genes: ADB62_RS10460

13. NAD kinase (dTTP) (NADK2), EC 2.7.1.23
   dTTP + NAD+ => dTDP + H+ + NADP+  (cytosol)
   Genes: ADB62_RS10460

14. Purine-Nucleoside Phosphorylase (PNP), EC 2.4.2.-, 2.4.2.1
   phosphate + N-Ribosylnicotinamide <=> H+ + Nicotinamide + alpha-D-Ribose 1-phosphate  (cytosol)
   Genes: (ADB62_RS16775 or ADB62_RS18105 or ADB62_RS04810) or ADB62_RS18105

15. nicotinamidase (NNAM), EC 3.5.1.19
   H2O + Nicotinamide => Nicotinate + Ammonium  (cytosol)
   Genes: ADB62_RS07985